Siroheme biosynthesis in Salicibibacter cibarius

Class: Porphyrin-containing compound metabolism. Proteins placed by automatic annotation (unreviewed entries).

Sub-pathway: sirohydrochlorin from precorrin-2
Step 1 of 1: precorrin-2 dehydrogenase (EC 1.3.1.76). Genes: HUG15_03535 (A0A7T6Z0Q3)
  precorrin-2 + NAD(+) = sirohydrochlorin + NADH + 2 H(+) [RHEA:15613]
